Heme synthesis in Hafnia paralvei FDAARGOS 158
Subsystem of AGORA2 Hafnia paralvei FDAARGOS 158, a genome-scale metabolic model of Hafnia paralvei FDAARGOS 158, version 2.01. It holds 9 reactions and 8 genes.
Reactions are grouped by the subsystem they have in other AGORA2 strains.

1. Ferrochelatase, Cytosol
   Fe2+ + Protoporphyrin → 2 H+ + Protoheme  (cytoplasm)
   Genes: Hafnia_paralvei_FDAARGOS_158__.RAST.CDS.2082

2. Heme O synthase, EC 2.5.1.-
   Farnesyl diphosphate + H2O + Protoheme → Heme O + Diphosphate  (cytoplasm)
   Genes: Hafnia_paralvei_FDAARGOS_158__.RAST.CDS.2019

3. glutamate-1-semialdehyde aminotransferase, EC 5.4.3.8
   L-Glutamate 1-semialdehyde ⇌ 5-Amino-4-oxopentanoate  (cytoplasm)
   Genes: Hafnia_paralvei_FDAARGOS_158__.RAST.CDS.30

4. Porphobilinogen Synthase, EC 4.2.1.24
   2 5-Amino-4-oxopentanoate → 2 H2O + H+ + Porphobilinogen  (cytoplasm)
   Genes: Hafnia_paralvei_FDAARGOS_158__.RAST.CDS.703

5. Hydroxymethylbilane Synthase, EC 2.5.1.61, 4.3.1.8
   H2O + 4 Porphobilinogen → Hydroxymethylbilane + 4 Ammonium  (cytoplasm)
   Genes: Hafnia_paralvei_FDAARGOS_158__.RAST.CDS.764

6. Uroporphyrinogen-Iii Synthase, EC 4.2.1.75
   Hydroxymethylbilane → H2O + Uroporphyrinogen III  (cytoplasm)
   Genes: Hafnia_paralvei_FDAARGOS_158__.RAST.CDS.765

7. Uroporphyrinogen Decarboxylase (Uroporphyrinogen Iii), EC 4.1.1.37
   4 H+ + Uroporphyrinogen III → 4 CO2 + Coproporphyrinogen III  (cytoplasm)
   Genes: Hafnia_paralvei_FDAARGOS_158__.RAST.CDS.669

8. Coproporphyrinogen Oxidase (O2 Required), EC 1.3.3.3
   Coproporphyrinogen III + 2 H+ + O2 → 2 CO2 + 2 H2O + Protoporphyrinogen IX  (cytoplasm)
   Genes: Hafnia_paralvei_FDAARGOS_158__.RAST.CDS.3793

9. uroporphyrinogen decarboxylase (uroporphyrinogen I), EC 4.1.1.37
   UroporphyrinogenI + 4 H+ → 4 CO2 + Coproporphyrinogen I  (cytoplasm)
   Genes: Hafnia_paralvei_FDAARGOS_158__.RAST.CDS.669

Genes: Hafnia_paralvei_FDAARGOS_158__.RAST.CDS.3793, Hafnia_paralvei_FDAARGOS_158__.RAST.CDS.2082, Hafnia_paralvei_FDAARGOS_158__.RAST.CDS.30, Hafnia_paralvei_FDAARGOS_158__.RAST.CDS.2019, Hafnia_paralvei_FDAARGOS_158__.RAST.CDS.764, Hafnia_paralvei_FDAARGOS_158__.RAST.CDS.703, Hafnia_paralvei_FDAARGOS_158__.RAST.CDS.765, Hafnia_paralvei_FDAARGOS_158__.RAST.CDS.669